Biotin biosynthesis in Halobacteroides halobius DSM 5150

Class: Cofactor biosynthesis. Proteins placed by automatic annotation (unreviewed entries).

Sub-pathway: biotin from 7,8-diaminononanoate
Step 2 of 2: biotin synthase (EC 2.8.1.6). Genes: bioB (Halha_0328, L0K509)
  (4R,5S)-dethiobiotin + (sulfur carrier)-SH + 2 reduced [2Fe-2S]-[ferredoxin] + 2 S-adenosyl-L-methionine = (sulfur carrier)-H + biotin + 2 5'-deoxyadenosine + 2 L-methionine + 2 oxidized [2Fe-2S]-[ferredoxin] [RHEA:22060]
